Organism: Oryza sativa Japonica Group
Source: MapMan bin assignment (MapMan store resource 541)

Iron/zinc cation transporter (1):
- LOC4332819 (metal tolerance protein 2)

Manganese cation transporter (5):
LOC4330894, LOC4327371, LOC4325974, LOC4332125, LOC4339024

Zinc cation transporter (3):
LOC4337694, LOC4331262, LOC4345598

Metal cation transporter (1):
- LOC9269174 (metal tolerance protein C4)

MapMan bin: Solute transport > carrier-mediated transport > CDF superfamily > CDF family
Identifier: 24.2.9.2
Parent bin: Solute transport > carrier-mediated transport > CDF superfamily
Child terms with annotated genes: Solute transport > carrier-mediated transport > CDF superfamily > CDF family > iron/zinc cation transporter (Fe/Zn-CDF) (1); Solute transport > carrier-mediated transport > CDF superfamily > CDF family > manganese cation transporter (Mn-CDF) (5); Solute transport > carrier-mediated transport > CDF superfamily > CDF family > zinc cation transporter (Zn-CDF) (3); Solute transport > carrier-mediated transport > CDF superfamily > CDF family > metal cation transporter (1)
